Metallosphaera sp. D4-4

Carbohydrate-active enzymes of this genome, by CAZy family (locus or protein name [GenBank protein]).
Taxonomy ID: 3379815
Lineage: cellular organisms; Archaea; Thermoproteati; Thermoproteota; Thermoprotei; Sulfolobales; Sulfolobaceae; Metallosphaera; unclassified Metallosphaera
Glycoside Hydrolases (GH) in 6 proteins; GlycosylTransferases (GT) in 23 proteins; Carbohydrate Esterases (CE) in 1 proteins

GH15
  ACI49J_04325 [XLV77577.1]
  ACI49J_04735 (Treh1) [XLV77655.1]
  ACI49J_06555 (Treh1) [XLV75793.1]
GH31
  ACI49J_06995 (MalA) [XLV75877.1]
GH57
  ACI49J_04335 [XLV77579.1]
GH133
  ACI49J_04320 [XLV77576.1]
GT2
  ACI49J_06570 (fragment) [XLV75796.1]
  ACI49J_02280 [XLV77209.1]
  ACI49J_08385 [XLV76137.1]
  ACI49J_02205 [XLV77195.1]
  ACI49J_09920 [XLV76428.1]
  ACI49J_10835 [XLV76599.1]
  ACI49J_00825 [XLV76944.1]
  ACI49J_02485 [XLV77246.1]
  ACI49J_02260 [XLV77205.1]
GT4
  ACI49J_11065 [XLV76639.1]
  ACI49J_02220 [XLV77198.1]
  ACI49J_04825 [XLV77672.1]
  ACI49J_02580 (Agl16) [XLV77261.1]
  ACI49J_03485 [XLV77417.1]
  ACI49J_02290 [XLV77211.1]
  ACI49J_02200 [XLV77194.1]
  ACI49J_02270 [XLV77207.1]
GT5
  ACI49J_04340 [XLV77580.1]
GT21
  ACI49J_07660 [XLV76003.1]
GT66
  ACI49J_02305 [XLV77214.1]
GT115
  ACI49J_03520 [XLV77423.1]
GTnc
  ACI49J_02215 [XLV77197.1]
  ACI49J_02255 [XLV77204.1]
CE14
  ACI49J_04835 [XLV77674.1]